Cell cycle organisation > mitosis and meiosis > chromosome segregation > centromere assembly and maintenance > chromosome passenger complex (CPC) > component BORR
Lolium perenne, MapMan bin assignment (PLAZA 5.0)

Identifier: 13.3.2.2.1.3
Parent bin: Cell cycle organisation > mitosis and meiosis > chromosome segregation > centromere assembly and maintenance > chromosome passenger complex (CPC)

Genes assigned to this bin (3):
- V3.Lp_chr6_0G18648
- V3.Lp_chr4_0G20260
- V3.Lp_chr6_0G17472
